# Ubiquinone and other terpenoid-quinone biosynthesis - Candidatus Nitrotoga arctica
KEGG pathway narc00130
Organism: Candidatus Nitrotoga arctica (Prokaryotes > Bacteria > Betaproteobacteria > Nitrotoga)
The steps and any description are KEGG's general ones. This genome's genes are matched to them by orthology.
Class: Metabolism > Metabolism of cofactors and vitamins

[Ubiquinone biosynthesis, prokaryotes, chorismate (+ polyprenyl-PP) => ubiquinol (module M00117, complete in this genome)]
Step 1: Chorismate <=> 4-Hydroxybenzoate. 4-Hydroxybenzoate + Pyruvate <=> Chorismate (R01302, EC 4.1.3.40). Catalysed by chorismate lyase: ubiC (NTG6680_2955).
Step 2: 4-Hydroxybenzoate + all-trans-Polyprenyl diphosphate => 4-Hydroxy-3-polyprenylbenzoate. all-trans-Polyprenyl diphosphate + 4-Hydroxybenzoate <=> 4-Hydroxy-3-polyprenylbenzoate + Diphosphate (R05000, EC 2.5.1.39). Catalysed by 4-hydroxybenzoate polyprenyltransferase: ubiA (NTG6680_2954).
Step 3: 4-Hydroxy-3-polyprenylbenzoate => 2-Polyprenylphenol. 2-Polyprenylphenol + CO2 <=> 4-Hydroxy-3-polyprenylbenzoate (R04985, EC 4.1.1.98). Catalysed by 4-hydroxy-3-polyprenylbenzoate decarboxylase: ubiD (NTG6680_3159); flavin prenyltransferase: ubiX (NTG6680_3129).
Step 4: 2-Polyprenylphenol => 2-Polyprenyl-6-hydroxyphenol. 2-Polyprenylphenol + NADPH + H+ + Oxygen <=> 2-Polyprenyl-6-hydroxyphenol + NADP+ + H2O (R08768, EC 1.14.13.240). Catalysed by 2-polyprenylphenol 6-hydroxylase: NTG6680_3017.
Step 5: 2-Polyprenyl-6-hydroxyphenol => 2-Polyprenyl-6-methoxyphenol. 2-Polyprenyl-6-hydroxyphenol + S-Adenosyl-L-methionine <=> 2-Polyprenyl-6-methoxyphenol + S-Adenosyl-L-homocysteine (R08769, EC 2.1.1.222). Catalysed by 2-polyprenyl-6-hydroxyphenyl methylase / 3-demethylubiquinone-9 3-methyltransferase: ubiG (NTG6680_2187).
Step 6: 2-Polyprenyl-6-methoxyphenol => 2-Methoxy-6-all-trans-polyprenyl-1,4-benzoquinol. 2-Polyprenyl-6-methoxyphenol + Oxygen <=> 2-Methoxy-6-all-trans-polyprenyl-1,4-benzoquinol + H2O (R12658, EC 1.14.13.-). Catalysed by 2-octaprenyl-6-methoxyphenol hydroxylase: NTG6680_0169.
Step 7: 2-Methoxy-6-all-trans-polyprenyl-1,4-benzoquinol => 5-Methoxy-2-methyl-3-(all-trans-polyprenyl)benzene-1,4-diol. S-Adenosyl-L-methionine + 2-Methoxy-6-all-trans-polyprenyl-1,4-benzoquinol <=> S-Adenosyl-L-homocysteine + 5-Methoxy-2-methyl-3-(all-trans-polyprenyl)benzene-1,4-diol (R09737, EC 2.1.1.201). Catalysed by demethylmenaquinone methyltransferase / 2-methoxy-6-polyprenyl-1,4-benzoquinol methylase: ubiE (NTG6680_0697).
Step 8: 5-Methoxy-2-methyl-3-(all-trans-polyprenyl)benzene-1,4-diol => 3-Demethylubiquinol. 5-Methoxy-2-methyl-3-(all-trans-polyprenyl)benzene-1,4-diol + Reduced acceptor + Oxygen <=> 3-Demethylubiquinol + Acceptor + H2O (R12067, EC 1.14.99.60). Catalysed by 3-demethoxyubiquinol 3-hydroxylase: coq (NTG6680_2690).
Step 9: 3-Demethylubiquinol => Ubiquinol. S-Adenosyl-L-methionine + 3-Demethylubiquinol <=> S-Adenosyl-L-homocysteine + Ubiquinol (R12657, EC 2.1.1.64). Catalysed by 2-polyprenyl-6-hydroxyphenyl methylase / 3-demethylubiquinone-9 3-methyltransferase: ubiG.

[Further reactions]
- Demethylmenaquinol => Menaquinol. Demethylmenaquinol + S-Adenosyl-L-methionine <=> Menaquinol + S-Adenosyl-L-homocysteine (R09736, EC 2.1.1.163). Catalysed by demethylmenaquinone methyltransferase / 2-methoxy-6-polyprenyl-1,4-benzoquinol methylase: ubiE.
- Phylloquinone => Phylloquinol. Phylloquinone + NADH + H+ <=> Phylloquinol + NAD+ (R03816, EC 1.6.5.2). Catalysed by NAD(P)H dehydrogenase (quinone): NTG6680_2265.
- Links 2-Polyprenyl-3-methyl-6-methoxy-1,4-benzoquinone and 2-Polyprenyl-3-methyl-5-hydroxy-6-methoxy-1,4-benzoquinone. 2-Polyprenyl-3-methyl-6-methoxy-1,4-benzoquinone + Reduced acceptor + Oxygen <=> 2-Polyprenyl-3-methyl-5-hydroxy-6-methoxy-1,4-benzoquinone + Acceptor + H2O (R08775, EC 1.14.13.-). Catalysed by 3-demethoxyubiquinol 3-hydroxylase: coq.
- Menaquinone => Menaquinol. Menaquinone + H+ + NADH <=> Menaquinol + NAD+ (R02964, EC 1.6.5.2). Catalysed by NAD(P)H dehydrogenase (quinone): NTG6680_2265.
- 2-Polyprenyl-6-methoxyphenol + Oxygen <=> 2-Polyprenyl-6-methoxy-1,4-benzoquinone + H2O (R08773, EC 1.14.13.-). Catalysed by 2-octaprenyl-6-methoxyphenol hydroxylase: NTG6680_0169.
- 2-Polyprenyl-6-methoxy-1,4-benzoquinone + S-Adenosyl-L-methionine <=> 2-Polyprenyl-3-methyl-6-methoxy-1,4-benzoquinone + S-Adenosyl-L-homocysteine (R08774). Catalysed by demethylmenaquinone methyltransferase / 2-methoxy-6-polyprenyl-1,4-benzoquinol methylase: ubiE.

[Modules complete in this genome]
- Ubiquinone biosynthesis, prokaryotes, chorismate (+ polyprenyl-PP) => ubiquinol (M00117)
